Lipid metabolism > glycerolipid biosynthesis > phosphatidylethanolamine > CDP-ethanolamine pathway > CTP:phosphorylethanolamine cytidylyltransferase
Hordeum vulgare, MapMan bin assignment (PLAZA 5.0)

Identifier: 5.2.4.1.3
Parent bin: Lipid metabolism > glycerolipid biosynthesis > phosphatidylethanolamine > CDP-ethanolamine pathway

Genes assigned to this bin (3):
- Horvu_MOREX_5H01G251000
- Horvu_MOREX_3H01G523600
- Horvu_MOREX_4H01G159800
